AGORA2 Paeniclostridium sordellii W3026: Citric acid cycle
Organism: Paeniclostridium sordellii W3026
12 reactions and 11 genes.
Reactions are grouped by the subsystem they have in other AGORA2 strains.

1. 2-oxoglutarate synthase (irreversible) (OOR2)
   Carbon dioxide + Reduced ferredoxin + Succinyl-CoA => 2-Oxoglutarate + Coenzyme A + Oxidized ferredoxin + proton  (cytoplasm)
   Genes: Paeniclostridium_sordellii_W3026__.RAST.CDS.817 or Paeniclostridium_sordellii_W3026__.RAST.CDS.3518 or Paeniclostridium_sordellii_W3026__.RAST.CDS.3516 or Paeniclostridium_sordellii_W3026__.RAST.CDS.815 or Paeniclostridium_sordellii_W3026__.RAST.CDS.816 or Paeniclostridium_sordellii_W3026__.RAST.CDS.3517 or Paeniclostridium_sordellii_W3026__.RAST.CDS.3519 or Paeniclostridium_sordellii_W3026__.RAST.CDS.818

2. succinate dehyrdogenase (SUCD4), EC 1.3.99.1
   Flavin adenine dinucleotide reduced + Ubiquinone-8 <=> Flavin adenine dinucleotide oxidized + Ubiquinol-8  (cytoplasm)

3. Aconitase (ACONT), EC 4.2.1.3
   Citrate <=> Isocitrate  (cytoplasm)

4. Isocitrate Dehydrogenase (NADP) (ICDHy), EC 1.1.1.42
   Isocitrate + Nicotinamide adenine dinucleotide phosphate => 2-Oxoglutarate + Carbon dioxide + Nicotinamide adenine dinucleotide phosphate - reduced  (cytoplasm)

5. citrate synthase (CS), EC 2.3.3.1, 2.3.3.16, 2.3.3.3
   Acetyl-CoA + Water + Oxaloacetate => Citrate + Coenzyme A + proton  (cytoplasm)

6. fumarate reductase (FRD3), EC 1.3.99.1
   2-Demethylmenaquinol 8 + Fumarate => 2-Demethylmenaquinone 8 + Succinate  (cytoplasm)

7. succinate dehydrogenase (SUCD1), EC 1.3.5.2
   Flavin adenine dinucleotide oxidized + Succinate <=> Flavin adenine dinucleotide reduced + Fumarate  (cytoplasm)

8. fumarate reductase (FRD7), EC 1.3.99.1
   Fumarate + Ubiquinol-8 => Ubiquinone-8 + Succinate  (cytoplasm)

9. succinate dehydrogenase (irreversible) (SUCDi), EC 1.3.5.2
   Ubiquinone-8 + Succinate => Fumarate + Ubiquinol-8  (cytoplasm)

10. Fumarase (FUM), EC 4.2.1.2
   Fumarate + Water <=> L-malate  (cytoplasm)
   Genes: Paeniclostridium_sordellii_W3026__.RAST.CDS.1135 or Paeniclostridium_sordellii_W3026__.RAST.CDS.1136

11. Malate Dehydrogenase (MDH), EC 1.1.1.299, 1.1.1.37
   L-malate + Nicotinamide adenine dinucleotide <=> proton + Nicotinamide adenine dinucleotide - reduced + Oxaloacetate  (cytoplasm)

12. phosphoenolpyruvate carboxykinase (PPCKr), EC 4.1.1.49
   ATP + Oxaloacetate <=> ADP + Carbon dioxide + Phosphoenolpyruvate  (cytoplasm)
   Genes: Paeniclostridium_sordellii_W3026__.RAST.CDS.1880